Tetrahydrofolate biosynthesis in Stutzerimonas stutzeri A1501

Class: Cofactor biosynthesis. Proteins placed by automatic annotation (unreviewed entries).

Sub-pathway: 2-amino-4-hydroxy-6-hydroxymethyl-7,8-dihydropteridine diphosphate from 7,8-dihydroneopterin triphosphate
Step 3 of 4: dihydroneopterin aldolase (EC 4.1.2.25); 7,8-dihydroneopterin epimerase (EC 5.1.99.8). Genes: folB-1 (PST_0717, A4VHH1)
  7,8-dihydroneopterin = 6-hydroxymethyl-7,8-dihydropterin + glycolaldehyde [RHEA:10540]
  7,8-dihydroneopterin = 7,8-dihydromonapterin [RHEA:45328]

Sub-pathway: 7,8-dihydrofolate from 2-amino-4-hydroxy-6-hydroxymethyl-7,8-dihydropteridine diphosphate and 4-aminobenzoate
Step 1 of 2: dihydropteroate synthase (EC 2.5.1.15). Genes: folP (PST_3318, A4VPP6)
  (7,8-dihydropterin-6-yl)methyl diphosphate + 4-aminobenzoate = 7,8-dihydropteroate + diphosphate [RHEA:19949]
Step 2 of 2: tetrahydrofolate synthase (EC 6.3.2.17); dihydrofolate synthase (EC 6.3.2.12). Genes: folC (PST_1781, A4VKF6)
  (6S)-5,6,7,8-tetrahydrofolyl-(gamma-L-Glu)(n) + L-glutamate + ATP = (6S)-5,6,7,8-tetrahydrofolyl-(gamma-L-Glu)(n+1) + ADP + phosphate + H(+) [RHEA:10580]
  7,8-dihydropteroate + L-glutamate + ATP = 7,8-dihydrofolate + ADP + phosphate + H(+) [RHEA:23584]
  10-formyltetrahydrofolyl-(gamma-L-Glu)(n) + L-glutamate + ATP = 10-formyltetrahydrofolyl-(gamma-L-Glu)(n+1) + ADP + phosphate + H(+) [RHEA:51904]
  (6R)-5,10-methylenetetrahydrofolyl-(gamma-L-Glu)(n) + L-glutamate + ATP = (6R)-5,10-methylenetetrahydrofolyl-(gamma-L-Glu)(n+1) + ADP + phosphate + H(+) [RHEA:51912]

Not placed at a step:
Other members. Genes: folK-1 (PST_0718, A4VHH2), folK (PST_3295, A4VPM5), folA (PST_4017, A4VRN9)
